Organism: Utricularia gibba
Source: MapMan bin assignment (PLAZA 5.0)

O-acetyltransferase (3):
unitig_32.g10664, unitig_61.g26107, unitig_88.g27790

O-acetyltransferase (3):
unitig_0.g2539, unitig_578.g15908, unitig_749.g14088

Glucuronoxylan 4-O-methyltransferase (1):
unitig_578.g16123

MapMan bin: Cell wall organisation > hemicellulose > xylan > modification and degradation
Identifier: 21.2.2.2
Parent bin: Cell wall organisation > hemicellulose > xylan
Child terms with annotated genes: Cell wall organisation > hemicellulose > xylan > modification and degradation > O-acetyltransferase (RWA) (3); Cell wall organisation > hemicellulose > xylan > modification and degradation > xylan O-acetyltransferase (XOAT) (3); Cell wall organisation > hemicellulose > xylan > modification and degradation > glucuronoxylan 4-O-methyltransferase (1)
